L-leucine biosynthesis in Penicillium oxalicum 114-2

Class: Amino-acid biosynthesis. Proteins placed by automatic annotation (unreviewed entries).

Sub-pathway: L-leucine from 3-methyl-2-oxobutanoate
Step 2 of 4: 3-isopropylmalate dehydratase (EC 4.2.1.33). Genes: PDE_03102 (S7ZHI5)
  (2R,3S)-3-isopropylmalate = (2S)-2-isopropylmalate [RHEA:32287]
Step 3 of 4: 3-isopropylmalate dehydrogenase (EC 1.1.1.85). Genes: PDE_08096 (S7ZRQ6), PDE_00542 (S8AIL7)
  (2R,3S)-3-isopropylmalate + NAD(+) = 4-methyl-2-oxopentanoate + CO2 + NADH [RHEA:32271]
